# O-Antigen repeat unit biosynthesis - Yersinia aleksiciae
KEGG pathway yak00542
Organism: Yersinia aleksiciae (Prokaryotes > Bacteria > Enterobacteria > Yersinia)
Derived from the reference map by orthology, which does not show that the pathway is active here.
Class: Metabolism > Glycan biosynthesis and metabolism

Genes:
* ACZ76_10060: UDP-phosphate N-acetylglucosaminyl 1-phosphate transferase [K02851; EC 2.7.8.33, 2.7.8.35]
